Peptidyl-diphthamide biosynthesis in Digitaria exilis

Class: Protein modification. Proteins placed by automatic annotation (unreviewed entries).

Member: 2-(3-amino-3-carboxypropyl)histidine synthase (EC 2.5.1.108). Genes: HU200_040113 (A0A835B9U8), HU200_041652 (A0A835BIE5)
  L-histidyl-[translation elongation factor 2] + S-adenosyl-L-methionine = 2-[(3S)-amino-3-carboxypropyl]-L-histidyl-[translation elongation factor 2] + S-methyl-5'-thioadenosine + H(+) [RHEA:36783]
Member: diphthine methyl ester synthase (EC 2.1.1.314). Genes: HU200_023425 (A0A835C3T8), HU200_017974 (A0A835KH50)
  2-[(3S)-amino-3-carboxypropyl]-L-histidyl-[translation elongation factor 2] + 4 S-adenosyl-L-methionine = diphthine methyl ester-[translation elongation factor 2] + 4 S-adenosyl-L-homocysteine + 3 H(+) [RHEA:42652]
Other members. Genes: HU200_033504 (A0A835BL95), HU200_008665 (A0A835FLB2)
